MapMan bin: Chromatin organisation > nucleosome remodeling > SWI/SNF chromatin remodeling complexes > plant-specific components > component LUH
Species: Manihot esculenta
Database: MapMan bin assignment (MapMan store resource 540)
Identifier: 12.4.1.3.4
Parent bin: Chromatin organisation > nucleosome remodeling > SWI/SNF chromatin remodeling complexes > plant-specific components

Genes assigned to this bin (8):
- LOC110603066 (transcriptional corepressor LEUNIG)
- LOC110603614 (transcriptional corepressor LEUNIG)
- LOC110610500 (transcriptional corepressor LEUNIG)
- LOC110611928 (transcriptional corepressor LEUNIG_HOMOLOG)
- LOC110630056 (transcriptional corepressor LEUNIG_HOMOLOG)
- manes.11g082800
- manes.15g052600
- manes.16g029200
